Organism: Streptomyces candidus. Proteins placed by automatic annotation (unreviewed entries).

Sub-pathway: 5-aminolevulinate from L-glutamyl-tRNA(Glu)
Step 1 of 2: glutamyl-tRNA reductase (EC 1.2.1.70). Genes: hemA (HNQ79_001201, A0A7X0HBY7)
  (S)-4-amino-5-oxopentanoate + tRNA(Glu) + NADP(+) = L-glutamyl-tRNA(Glu) + NADPH + H(+) [RHEA:12344]
Step 2 of 2: glutamate-1-semialdehyde 2,1-aminomutase (EC 5.4.3.8). Genes: hemL (HNQ79_001228, A0A7X0HBW1)
  (S)-4-amino-5-oxopentanoate = 5-aminolevulinate [RHEA:14265]

Sub-pathway: coproporphyrinogen-III from 5-aminolevulinate
Step 1 of 4: porphobilinogen synthase (EC 4.2.1.24). Genes: HNQ79_001205 (A0A7X0HBW3)
  2 5-aminolevulinate = porphobilinogen + 2 H2O + H(+) [RHEA:24064]
Step 4 of 4: uroporphyrinogen decarboxylase (EC 4.1.1.37). Genes: hemE (HNQ79_000836, A0A7X0HB33)
  uroporphyrinogen III + 4 H(+) = coproporphyrinogen III + 4 CO2 [RHEA:19865]

Pathway: protoporphyrin-IX biosynthesis (porphyrin-containing compound metabolism) in Streptomyces candidus.
